Pathway: Biosynthesis of various plant secondary metabolites - Pseudomonas viridinivis
KEGG pathway pvii00999
Organism: Pseudomonas viridinivis (Prokaryotes > Bacteria > other Gammaproteobacteria > Pseudomonas)
Derived from the reference map by orthology, which does not show that the pathway is active here.
Only part of this genome's gene assignments is listed here.
Class: Metabolism > Biosynthesis of other secondary metabolites

Reactions:
- L-Methionine => S-Adenosyl-L-methionine. Orthophosphate + Diphosphate + S-Adenosyl-L-methionine <=> ATP + L-Methionine + H2O (R00177, EC 2.5.1.6). Catalysed by S-adenosylmethionine synthetase: metK (AABC73_27045).
